ferulate and sinapate biosynthesis

Organism: Zea mays CML69
Source: MaizeGDB_E2P2_CML69 E2P2 pathway table (computationally predicted pathway/genome database)

Identifier: PWY-5168
Pathway class: Cinnamate Biosynthesis
Linked pathways: sinapaldehyde -> phenylpropanoid biosynthesis; coniferaldehyde -> phenylpropanoid biosynthesis; sinapate -> sinapate ester biosynthesis
Evidence in the reference record: experimental
References: PMID 11960740, 14503002, 8972602, 11429408, 11967091, 12381722, 15161961, 10430877, 10468559, 14729911, 9721273

Summary (from the reference record of this pathway):
General background: The formation of the free hydroxycinnamic acids such as caffeate, ferulate and sinapate has long been thought to derive through a series of hydroxylation and methylation reactions at the phenolic ring of cinnamic acid (free phenylpropanoid acid biosynthesis). However, intensive research directed towards the biosynthesis of phenylpropanoids has led to a significant change of the layout and interconnectivity of this central pathway (phenylpropanoid biosynthesis) giving rise to the biosynthesis of a vast variety of major secondary metabolites such as flavonoids, lignins, lignans, stilbenes and aurones [PMID 11960740] [PMID 14503002]. The discovery of new enzymes involved in the metabolic sequence of phenyplpropanoids caused the revision of the pathway generating ferulate and sinapate (this pathway) which constitute precursors for e.g. hydroxycinnamic esters (sinapate ester biosynthesis) the main secondary metabolites found in the mustard family [PMID 8972602]. About the pathway: The main stream in the phenylpropanoid pathway has been demonstrated to lead from p-coumarate to the various monolignols via coumaroyl-CoA and coniferyl aldehyde as the main branching intermediates (phenylpropanoid biosynthesis). The phenylpropanoid 3-hydroxylation resulting in the formation of 3,4-hydroxylated phenylpropanoids and their further metabolization has been shown to involve hydroxycinnamoyl-CoA esters as substrates [PMID 11429408] [PMID 11967091] [PMID 12381722] [PMID 15161961] whereas 5-hydroxylation and 5-methylation occur on the level of hydroxycinnamaldehydes and/or hydroxycinnamyl alcohols [PMID 10468559] [PMID 10430877]. The formation of the free phenylpropanoid acids ferulate and sinapate is catalyzed via the oxidation of the corresponding cinnamaldehydes as proposed earlier [PMID 10468559]. The gene (REF1) encoding the enzyme catalyzing the reaction, i.e. cinnamaldehyde dehydrogenase was characterized in Arabidopsis thaliana [PMID 14729911] and shown to possess both coniferyl aldehyde- and sinapyl aldehyde dehydrogenase activity. This enzymatic activity has been found earlier in bacteria where coniferyl aldehyde was converted to ferulate [PMID 9721273].

Steps:
1. H+ + coniferaldehyde + NADPH + dioxygen => 5-hydroxy-coniferaldehyde + NADP+ + H2O (EC 1.14.13; RXN-1142)
   no enzyme is linked to this step in the database
2. S-adenosyl-L-methionine + 5-hydroxy-coniferaldehyde => H+ + S-adenosyl-L-homocysteine + sinapaldehyde (EC 2.1.1.68; RXN-1143)
   enzyme: caffeate O-methyltransferase, encoded by Zm00020ab174220
3. sinapaldehyde + NADP+ + H2O => 2 H+ + sinapate + NADPH (EC 1.2.1; RXN-8014)
   no enzyme is linked to this step in the database
4. coniferaldehyde + NAD(P)+ + H2O => ferulate + NAD(P)H + 2 H+ (EC 1.2.1.68; RXN-1241)
   no enzyme is linked to this step in the database

Genes (1): Zm00020ab174220
